A pathway in Bos taurus.


Also drawn, without a connecting line: PIK3CA; PIK3C2A; PIK3CB; PIK3C2B; PIK3CG; PIK3C2G; PIK3CD; PIK3R1; PIK3R2; PIK3R3; PIK3R4; PIK3R5; PIK3R6

Genes and proteins (13): PIK3CA, PIK3CB, PIK3CG, PIK3CD, PIK3R1, PIK3R2, PIK3R3, PIK3R4, PIK3R5, PIK3R6, PIK3C2A, PIK3C2B, PIK3C2G

This is the pathway: Phosphoinositide 3-kinase (PI3K) family
Organism: Bos taurus. WikiPathways WP5472.
This pathway was inferred from Homo sapiens pathway WP5472.gpml (WP5472_r20261122115213) with a 100.0% conversion rate.

Lists of genes of four classes of PI3K genes.

Diagram labels: Class 1 catalytic; Class 2; Class 3; Class 1 regulatory
References:
- Leevers SJ et al. (1999) Signalling through phosphoinositide 3-kinases: the lipids take centre stage. Curr Opin Cell Biol. PMID 10209156